A KEGG organism pathway
Organism: Pseudoalteromonas distincta (Prokaryotes > Bacteria > other Gammaproteobacteria > Pseudoalteromonas)
Derived from the reference map by orthology, which does not show that the pathway is active here.

[Reaction sequence 1]
1. Acetyl-CoA + Oxaloacetate <=> Citrate. Citrate + CoA <=> Acetyl-CoA + H2O + Oxaloacetate (R00351, EC 2.3.3.1, 2.3.3.5). Catalysed by citrate synthase: FFU37_07270; 2-methylcitrate synthase: prpC (FFU37_05510).
2. Citrate <=> Isocitrate. Citrate <=> cis-Aconitate + H2O (R01325, EC 4.2.1.3). Catalysed by aconitate hydratase 2 / 2-methylisocitrate dehydratase: acnB (FFU37_16375); aconitate hydratase A / 2-methylisocitrate dehydratase: acnA (FFU37_16245). Then: Isocitrate <=> cis-Aconitate + H2O (R01900, EC 4.2.1.3). Catalysed by aconitate hydratase 2 / 2-methylisocitrate dehydratase: acnB; aconitate hydratase A / 2-methylisocitrate dehydratase: acnA. Alternatively: Citrate <=> Isocitrate (R01324, EC 4.2.1.3). Catalysed by aconitate hydratase 2 / 2-methylisocitrate dehydratase: acnB; aconitate hydratase A / 2-methylisocitrate dehydratase: acnA.
3. Isocitrate => 2-Oxoglutarate. Isocitrate + NADP+ <=> Oxalosuccinate + NADPH + H+ (R01899, EC 1.1.1.42). Catalysed by isocitrate dehydrogenase: FFU37_05630, FFU37_07705. Then: Oxalosuccinate <=> 2-Oxoglutarate + CO2 (R00268, EC 1.1.1.42). Catalysed by isocitrate dehydrogenase: FFU37_05630, FFU37_07705. Alternatively: Isocitrate + NADP+ <=> 2-Oxoglutarate + CO2 + NADPH + H+ (R00267, EC 1.1.1.42). Catalysed by isocitrate dehydrogenase: FFU37_05630, FFU37_07705. Alternatively: Isocitrate + NAD+ <=> 2-Oxoglutarate + CO2 + NADH + H+ (R00709, EC 1.1.1.41). Catalysed by isocitrate dehydrogenase (NAD+): FFU37_16890.
4. 2-Oxoglutarate + Enzyme N6-(lipoyl)lysine => [Dihydrolipoyllysine-residue succinyltransferase] S-succinyldihydrolipoyllysine. 2-Oxoglutarate + Thiamin diphosphate <=> 3-Carboxy-1-hydroxypropyl-ThPP + CO2 (R00621, EC 1.2.4.2). Catalysed by 2-oxoglutarate dehydrogenase E1 component: sucA (FFU37_07245). Then: 3-Carboxy-1-hydroxypropyl-ThPP + Enzyme N6-(lipoyl)lysine <=> [Dihydrolipoyllysine-residue succinyltransferase] S-succinyldihydrolipoyllysine + Thiamin diphosphate (R03316, EC 1.2.4.2). Catalysed by 2-oxoglutarate dehydrogenase E1 component: sucA. Alternatively: 2-Oxoglutarate + Enzyme N6-(lipoyl)lysine <=> [Dihydrolipoyllysine-residue succinyltransferase] S-succinyldihydrolipoyllysine + CO2 (R01700, EC 1.2.4.2). Catalysed by 2-oxoglutarate dehydrogenase E1 component: sucA.
5. [Dihydrolipoyllysine-residue succinyltransferase] S-succinyldihydrolipoyllysine <=> Succinyl-CoA + Enzyme N6-(dihydrolipoyl)lysine. Succinyl-CoA + Enzyme N6-(dihydrolipoyl)lysine <=> CoA + [Dihydrolipoyllysine-residue succinyltransferase] S-succinyldihydrolipoyllysine (R02570, EC 2.3.1.61). Catalysed by 2-oxoglutarate dehydrogenase E2 component (dihydrolipoamide succinyltransferase): odhB (FFU37_07240).
6. Enzyme N6-(dihydrolipoyl)lysine <=> Enzyme N6-(lipoyl)lysine. Enzyme N6-(dihydrolipoyl)lysine + NAD+ <=> Enzyme N6-(lipoyl)lysine + NADH + H+ (R07618, EC 1.8.1.4). Catalysed by dihydrolipoyl dehydrogenase: FFU37_03005, lpdA (FFU37_13385).
7. Succinyl-CoA <=> Succinate. ATP + Succinate + CoA <=> ADP + Orthophosphate + Succinyl-CoA (R00405, EC 6.2.1.5). Catalysed by succinyl-CoA synthetase alpha subunit: sucD (FFU37_07230); succinyl-CoA synthetase beta subunit: sucC (FFU37_07235). Alternatively: Succinyl-CoA + Acetate <=> Acetyl-CoA + Succinate (R10343, EC 2.8.3.18). Catalysed by succinyl-CoA:acetate CoA-transferase: FFU37_04030.
8. Succinate <=> Fumarate. Quinone + Succinate <=> Hydroquinone + Fumarate (R02164, EC 1.3.5.1). Catalysed by succinate dehydrogenase flavoprotein subunit: sdhA (FFU37_07255); succinate dehydrogenase iron-sulfur subunit: FFU37_07250; succinate dehydrogenase cytochrome b subunit: sdhC (FFU37_07265); succinate dehydrogenase membrane anchor subunit: sdhD (FFU37_07260).
9. Fumarate <=> (S)-Malate. (S)-Malate <=> Fumarate + H2O (R01082, EC 4.2.1.2). Catalysed by fumarate hydratase, class I: FFU37_09085; fumarate hydratase, class II: FFU37_15700.
10. (S)-Malate <=> Oxaloacetate. (S)-Malate + NAD+ <=> Oxaloacetate + NADH + H+ (R00342, EC 1.1.1.37). Catalysed by malate dehydrogenase: mdh (FFU37_13340).

[Reaction sequence 2]
1. Pyruvate + Thiamin diphosphate => 2-(alpha-Hydroxyethyl)thiamine diphosphate. Pyruvate + Thiamin diphosphate <=> 2-(alpha-Hydroxyethyl)thiamine diphosphate + CO2 (R00014, EC 1.2.4.1). Catalysed by pyruvate dehydrogenase E1 component: aceE (FFU37_13395).
2. 2-(alpha-Hydroxyethyl)thiamine diphosphate + Enzyme N6-(lipoyl)lysine <=> [Dihydrolipoyllysine-residue acetyltransferase] S-acetyldihydrolipoyllysine + Thiamin diphosphate (R03270, EC 1.2.4.1). Catalysed by pyruvate dehydrogenase E1 component: aceE.
3. [Dihydrolipoyllysine-residue acetyltransferase] S-acetyldihydrolipoyllysine <=> Acetyl-CoA + Enzyme N6-(dihydrolipoyl)lysine. Acetyl-CoA + Enzyme N6-(dihydrolipoyl)lysine <=> CoA + [Dihydrolipoyllysine-residue acetyltransferase] S-acetyldihydrolipoyllysine (R02569, EC 2.3.1.12). Catalysed by pyruvate dehydrogenase E2 component (dihydrolipoyllysine-residue acetyltransferase): aceF (FFU37_13390).
- Alternative to steps 1-3: Pyruvate => Acetyl-CoA. Pyruvate + CoA + NAD+ <=> Acetyl-CoA + CO2 + NADH + H+ (R00209, EC 1.2.1.104). Catalysed by pyruvate dehydrogenase E1 component: aceE; dihydrolipoyl dehydrogenase: FFU37_03005, lpdA; pyruvate dehydrogenase E2 component (dihydrolipoyllysine-residue acetyltransferase): aceF.
4. Enzyme N6-(dihydrolipoyl)lysine <=> Enzyme N6-(lipoyl)lysine. Reaction R07618 (FFU37_03005, lpdA), as in step 6 of reaction sequence 1.

[Further reactions]
- Oxaloacetate => Phosphoenolpyruvate. ATP + Oxaloacetate <=> ADP + Phosphoenolpyruvate + CO2 (R00341, EC 4.1.1.49). Catalysed by phosphoenolpyruvate carboxykinase (ATP): FFU37_00080.

Name of this pathway: Citrate cycle (TCA cycle) - Pseudoalteromonas distincta
KEGG pathway pdv00020
Class: Metabolism > Carbohydrate metabolism

[Modules complete in this genome]
- Citrate cycle, first carbon oxidation, oxaloacetate => 2-oxoglutarate (M00010)
- Citrate cycle, second carbon oxidation, 2-oxoglutarate => oxaloacetate (M00011)
- Gluconeogenesis, oxaloacetate => fructose-6P (M00003)
- Citrate cycle (TCA cycle, Krebs cycle) (M00009)
- Pyruvate oxidation, pyruvate => acetyl-CoA (M00307)
- Methylcitrate cycle (M00982)
